A KEGG organism pathway
Organism: Thermococcus litoralis (Prokaryotes > Archaea > Methanobacteriota > Thermococcus)
Projected from a reference pathway through KEGG orthologs, so not all of it need apply to this organism.

Reaction sequence 1
1) L-Arginine => Agmatine. L-Arginine <=> Agmatine + CO2 (R00566, EC 4.1.1.19). Catalysed by arginine decarboxylase: OCC_02492.
2) Agmatine => Putrescine. Agmatine + H2O <=> Putrescine + Urea (R01157, EC 3.5.3.11). Catalysed by agmatinase: OCC_08105, OCC_09666, OCC_09928.
3) New starting compound: S-Adenosyl-L-methionine => S-Adenosylmethioninamine. S-Adenosyl-L-methionine + H+ <=> S-Adenosylmethioninamine + CO2 (R00178, EC 4.1.1.50). Catalysed by S-adenosylmethionine decarboxylase: OCC_02487, OCC_09204.
4) S-Adenosylmethioninamine + Putrescine => Spermidine. S-Adenosylmethioninamine + Putrescine <=> 5'-Methylthioadenosine + Spermidine (R01920, EC 2.5.1.16). Catalysed by spermidine synthase: OCC_02482.

Further reactions
  4-Guanidinobutanamide => 4-Guanidinobutanoate. 4-Guanidinobutanamide + H2O <=> 4-Guanidinobutanoate + Ammonia (R03180, EC 3.5.1.4). Catalysed by amidase: OCC_14540.
  N1-(3-Aminopropyl)agmatine => Urea + Spermidine. N1-(3-Aminopropyl)agmatine + H2O <=> Spermidine + Urea (R10347, EC 3.5.3.24). Catalysed by N1-aminopropylagmatine ureohydrolase: OCC_09666.
  Creatinine <=> Creatine. Creatinine + H2O <=> Creatine (R01884, EC 3.5.2.10). Catalysed by creatinine amidohydrolase: OCC_02457.
  N-Methylhydantoin <=> N-Carbamoylsarcosine. ATP + N-Methylhydantoin + 2 H2O <=> ADP + Orthophosphate + N-Carbamoylsarcosine (R03187, EC 3.5.2.14). Catalysed by N-methylhydantoinase A: OCC_14450, OCC_14455; N-methylhydantoinase B: OCC_02322.
  Hydroxyproline => (S)-1-Pyrroline-5-carboxylate. Hydroxyproline <=> (S)-1-Pyrroline-5-carboxylate + H2O (R11819, EC 4.2.1.172). Catalysed by trans-4-hydroxy-L-proline dehydratase: OCC_00382.
  L-erythro-4-Hydroxyglutamate => (4R)-4-Hydroxy-2-oxoglutarate. L-erythro-4-Hydroxyglutamate + 2-Oxoglutarate <=> (4R)-4-Hydroxy-2-oxoglutarate + L-Glutamate (R05052, EC 2.6.1.1). Catalysed by aspartate aminotransferase: OCC_05516, OCC_08839.
  L-Proline <=> D-Proline (R01255, EC 5.1.1.4). Catalysed by proline racemase: OCC_00372, OCC_00387.

This pathway is Arginine and proline metabolism - Thermococcus litoralis.
KEGG pathway tlt00330
Class: Metabolism > Amino acid metabolism

Modules complete in this genome
  Polyamine biosynthesis, arginine => agmatine => putrescine => spermidine (M00133)
